A KEGG organism pathway
Organism: Sanguibacter keddieii (Prokaryotes > Bacteria > Actinomycetota > Sanguibacter)
Derived from the reference map by orthology, which does not show that the pathway is active here.

## Reaction sequence 1 (genes listed for only part of it)
(1) Tetrahydrofolate <=> 5,10-Methylenetetrahydrofolate. 5,10-Methylenetetrahydrofolate + Glycine + H2O <=> Tetrahydrofolate + L-Serine (R00945, EC 2.1.2.1). Catalysed by glycine hydroxymethyltransferase: Sked_27940.
(2) 5,10-Methylenetetrahydrofolate <=> 5,10-Methenyltetrahydrofolate. 5,10-Methylenetetrahydrofolate + NADP+ <=> 5,10-Methenyltetrahydrofolate + NADPH (R01220, EC 1.5.1.5). Catalysed by methylenetetrahydrofolate dehydrogenase (NADP+) / methenyltetrahydrofolate cyclohydrolase: Sked_27930.
(3) 5,10-Methenyltetrahydrofolate <=> 10-Formyltetrahydrofolate. 5,10-Methenyltetrahydrofolate + H2O <=> 10-Formyltetrahydrofolate + H+ (R01655, EC 3.5.4.9). Catalysed by methylenetetrahydrofolate dehydrogenase (NADP+) / methenyltetrahydrofolate cyclohydrolase: Sked_27930.
(4) 10-Formyltetrahydrofolate <=> Tetrahydrofolate. Reaction R00943. No gene is listed for this step.

## Further reactions
5-Methyltetrahydrofolate <=> Tetrahydrofolate. 5-Methyltetrahydrofolate + L-Homocysteine <=> Tetrahydrofolate + L-Methionine (R00946, EC 2.1.1.13). Catalysed by 5-methyltetrahydrofolate--homocysteine methyltransferase: Sked_16010.
Tetrahydrofolate <=> 5,10-Methylenetetrahydrofolate. [Protein]-S8-aminomethyldihydrolipoyllysine + Tetrahydrofolate <=> Dihydrolipoylprotein + 5,10-Methylenetetrahydrofolate + Ammonia (R04125, EC 2.1.2.10). Catalysed by glycine cleavage system T protein (aminomethyltransferase): Sked_00490.
5,10-Methylenetetrahydrofolate <=> Dihydrofolate. dUMP + 5,10-Methylenetetrahydrofolate <=> Dihydrofolate + dTMP (R02101, EC 2.1.1.45). Catalysed by thymidylate synthase: Sked_23310.
Dihydrofolate <=> Tetrahydrofolate. Tetrahydrofolate + NAD+ <=> Dihydrofolate + NADH + H+ (R00936, EC 1.5.1.3). Catalysed by dihydrofolate reductase: Sked_23300.
Dihydrofolate <=> Tetrahydrofolate. Tetrahydrofolate + NADP+ <=> Dihydrofolate + NADPH + H+ (R00939, EC 1.5.1.3). Catalysed by dihydrofolate reductase: Sked_23300.
5,10-Methylenetetrahydrofolate => 5-Methyltetrahydrofolate. 5-Methyltetrahydrofolate + NAD+ <=> 5,10-Methylenetetrahydrofolate + NADH + H+ (R07168, EC 1.5.1.54). Catalysed by methylenetetrahydrofolate reductase (NADH): Sked_00590.
5,10-Methenyltetrahydrofolate => Folinic acid. Folinic acid <=> 5,10-Methenyltetrahydrofolate + H2O (R02300, EC 2.1.2.10). Catalysed by glycine cleavage system T protein (aminomethyltransferase): Sked_00490.
Folinic acid => 5,10-Methenyltetrahydrofolate. ATP + Folinic acid + H+ <=> ADP + Orthophosphate + 5,10-Methenyltetrahydrofolate (R02301, EC 6.3.3.2). Catalysed by 5-formyltetrahydrofolate cyclo-ligase: Sked_30570.
5,10-Methenyltetrahydrofolate => Tetrahydrofolate. 5'-Phosphoribosylglycinamide + 5,10-Methenyltetrahydrofolate + H2O <=> 5'-Phosphoribosyl-N-formylglycinamide + Tetrahydrofolate (R04326, EC 2.1.2.2). Catalysed by phosphoribosylglycinamide formyltransferase 1: Sked_28120.
10-Formyltetrahydrofolate => Tetrahydrofolate. 10-Formyltetrahydrofolate + H2O <=> Formate + Tetrahydrofolate (R00944, EC 3.5.1.10). Catalysed by formyltetrahydrofolate deformylase: Sked_28050.
10-Formyltetrahydrofolate => Tetrahydrofolate. L-Methionyl-tRNA + 10-Formyltetrahydrofolate <=> Tetrahydrofolate + N-Formylmethionyl-tRNA (R03940, EC 2.1.2.9). Catalysed by methionyl-tRNA formyltransferase: Sked_18090.
10-Formyltetrahydrofolate <=> Tetrahydrofolate. 10-Formyltetrahydrofolate + 5'-Phosphoribosylglycinamide <=> Tetrahydrofolate + 5'-Phosphoribosyl-N-formylglycinamide (R04325, EC 2.1.2.2). Catalysed by phosphoribosylglycinamide formyltransferase 1: Sked_28120.
10-Formyltetrahydrofolate <=> Tetrahydrofolate. 10-Formyltetrahydrofolate + 1-(5'-Phosphoribosyl)-5-amino-4-imidazolecarboxamide <=> Tetrahydrofolate + 1-(5'-Phosphoribosyl)-5-formamido-4-imidazolecarboxamide (R04560, EC 2.1.2.3). Catalysed by phosphoribosylaminoimidazolecarboxamide formyltransferase / IMP cyclohydrolase: Sked_28110.
Folate => Tetrahydrofolate. Tetrahydrofolate + 2 NAD+ <=> Folate + 2 NADH + 2 H+ (R00937, EC 1.5.1.3). Catalysed by dihydrofolate reductase: Sked_23300.
Folate => Tetrahydrofolate. Tetrahydrofolate + 2 NADP+ <=> Folate + 2 NADPH + 2 H+ (R00940, EC 1.5.1.3). Catalysed by dihydrofolate reductase: Sked_23300.
Folate <=> Dihydrofolate. Dihydrofolate + NAD+ <=> Folate + NADH + H+ (R02235, EC 1.5.1.3). Catalysed by dihydrofolate reductase: Sked_23300.
Folate <=> Dihydrofolate. Dihydrofolate + NADP+ <=> Folate + NADPH + H+ (R02236, EC 1.5.1.3). Catalysed by dihydrofolate reductase: Sked_23300.

Name of this pathway: One carbon pool by folate - Sanguibacter keddieii
KEGG pathway ske00670
Class: Metabolism > Metabolism of cofactors and vitamins

## Modules complete in this genome
Glycine cleavage system (M00621)
